Transport, Outer Membrane in Halalkalibacillus halophilus DSM 18494
Subsystem of EMBL GEMs Halalkalibacillus halophilus DSM 18494, a genome-scale metabolic model of Halalkalibacillus halophilus DSM 18494. It holds 8 reactions.
The model file names no subsystems; reactions are grouped by the subsystem or pathway that their identifiers have in BiGG, VMH, KEGG or MetaCyc, so a group may be only a fragment of its pathway.

reaction | equation | compartment | EC | gene rule | PMID
2DHGLCNtex: Ketogluconate transport via diffusion  extracellular to periplasm | 2-Dehydro-D-gluconate [extracellular space] <-> 2-Dehydro-D-gluconate [periplasm] | several | - | - | -
4HBALDtex: 4-hydroxybenzaldehyde transport via diffusion (extracellular to periplasm) | 4-Hydroxybenzaldehyde [extracellular space] <-> 4-Hydroxybenzaldehyde [periplasm] | several | - | - | -
BZALtex: Benzaldehyde transport via diffusion (Extra-organism to periplasm) | Benzaldehyde [periplasm] <-> Benzaldehyde [extracellular space] | several | - | - | -
DADNtex: Deoxyadenosine transport via diffusion (extracellular to periplasm) | Deoxyadenosine [extracellular space] <-> Deoxyadenosine [periplasm] | several | - | - | -
DCYTtex: Deoxycytidine transport via diffusion (extracellular to periplasm) | Deoxycytidine [extracellular space] <-> Deoxycytidine [periplasm] | several | - | - | -
DURItex: Deoxyuridine transport via diffusion (extracellular to periplasm) | Deoxyuridine [extracellular space] <-> Deoxyuridine [periplasm] | several | - | - | -
HPAtex: 4-hydroxyphenylacetate transport via diffusion (extracellular to periplasm) | 4-Hydroxyphenylacetate [extracellular space] <-> 4-Hydroxyphenylacetate [periplasm] | several | - | - | -
PHEMEtiex: Protoheme transport irreversible out via diffusion (periplasm to extracellular) | Protoheme [periplasm] -> Protoheme [extracellular space] | several | - | - | -